L-homocysteine biosynthesis in Bizionia saleffrena

Class: Amino-acid biosynthesis. Proteins placed by automatic annotation (unreviewed entries).

Sub-pathway: L-homocysteine from S-adenosyl-L-homocysteine
Step 1 of 1: adenosylhomocysteinase (EC 3.13.2.1). Genes: ahcY (ES676_13060, A0A8H2LK87)
  S-adenosyl-L-homocysteine + H2O = L-homocysteine + adenosine [RHEA:21708]
